L-methionine biosynthesis via salvage pathway in Deinococcus maricopensis DSM 21211

Class: Amino-acid biosynthesis. Proteins placed by automatic annotation (unreviewed entries).

Other members. Genes: Deima_1373 (E8U7I4)
